# Peaxi162Scf00073g01119 targets

Organism: Petunia axillaris
Source: PlantRegMap
Method: promoter scan with the factor's binding motif, no further support

Genes with the motif in their promoter (473):
Peaxi162Scf00559g00415 Peaxi162Scf00021g01614 Peaxi162Scf00007g00318 Peaxi162Scf00320g00017 Peaxi162Scf00559g00213 Peaxi162Scf00342g01315 Peaxi162Scf01333g10015 Peaxi162Scf00469g00138 Peaxi162Scf00382g00032 Peaxi162Scf00107g00176 Peaxi162Scf00066g02018 Peaxi162Scf00299g00335 Peaxi162Scf00192g00043 Peaxi162Scf00176g00106 Peaxi162Scf00016g00239 Peaxi162Scf00004g02625 Peaxi162Scf00178g01410 Peaxi162Scf00271g00614 Peaxi162Scf01372g00011 Peaxi162Scf00454g00523 Peaxi162Scf00015g00109 Peaxi162Scf00064g00736 Peaxi162Scf00829g00009 Peaxi162Scf00462g00085 Peaxi162Scf00247g00049
Peaxi162Scf00362g00257 Peaxi162Scf00161g00126 Peaxi162Scf00210g00153 Peaxi162Scf00020g02136 Peaxi162Scf00437g00326 Peaxi162Scf00451g00332 Peaxi162Scf00412g00054 Peaxi162Scf00399g00519 Peaxi162Scf00740g00225 Peaxi162Scf00699g00327 Peaxi162Scf00301g00112 Peaxi162Scf00942g00312 Peaxi162Scf00518g00011 Peaxi162Scf00285g00931 Peaxi162Scf00363g00614 Peaxi162Scf00165g01519 Peaxi162Scf00339g00047 Peaxi162Scf00419g00024 Peaxi162Scf00146g00812 Peaxi162Scf00753g00334 Peaxi162Scf00039g00072 Peaxi162Scf00015g00162 Peaxi162Scf00415g00416 Peaxi162Scf00085g01319 Peaxi162Scf00770g00115
Peaxi162Scf00331g00310 Peaxi162Scf00021g01723 Peaxi162Scf00134g02023 Peaxi162Scf00180g00216 Peaxi162Scf00024g02012 Peaxi162Scf00364g00025 Peaxi162Scf00101g00114 Peaxi162Scf00171g00931 Peaxi162Scf01086g00027 Peaxi162Scf00998g00143 Peaxi162Scf00304g00230 Peaxi162Scf00271g00039 Peaxi162Scf00128g01523 Peaxi162Scf00162g00416 Peaxi162Scf00043g02510 Peaxi162Scf00016g03019 Peaxi162Scf00409g00041 Peaxi162Scf00026g00297 Peaxi162Scf00078g01420 Peaxi162Scf01370g00019 Peaxi162Scf00074g00350 Peaxi162Scf00420g00745 Peaxi162Scf00690g00117 Peaxi162Scf00296g00116 Peaxi162Scf00066g01219
Peaxi162Scf00006g00433 Peaxi162Scf00553g00617 Peaxi162Scf00109g00411 Peaxi162Scf00273g00320 Peaxi162Scf00087g00015 Peaxi162Scf00959g00414 Peaxi162Scf00745g00038 Peaxi162Scf00498g00119 Peaxi162Scf00486g01025 Peaxi162Scf00238g00084 Peaxi162Scf00794g00016 Peaxi162Scf00400g00006 Peaxi162Scf00066g00132 Peaxi162Scf00306g00611 Peaxi162Scf00043g00132 Peaxi162Scf00584g00112 Peaxi162Scf00026g00288 Peaxi162Scf00904g00132 Peaxi162Scf00945g00013 Peaxi162Scf00102g00086 Peaxi162Scf00021g01111 Peaxi162Scf00647g00315 Peaxi162Scf00015g00163 Peaxi162Scf00440g00218 Peaxi162Scf00168g00922
Peaxi162Scf00444t00071 Peaxi162Scf00420g00738 Peaxi162Scf00430g00019 Peaxi162Scf00604g00415 Peaxi162Scf00017g02214 Peaxi162Scf00005g05112 Peaxi162Scf00540g00011 Peaxi162Scf00751g00624 Peaxi162Scf00588g00810 Peaxi162Scf00803g00115 Peaxi162Scf00280g00811 Peaxi162Scf00784g00010 Peaxi162Scf01058g00161 Peaxi162Scf00003g00219 Peaxi162Scf00287g01630 Peaxi162Scf00052g00098 Peaxi162Scf00051g01410 Peaxi162Scf00177g00125 Peaxi162Scf00821g00039 Peaxi162Scf00527g00017 Peaxi162Scf00073g00028 Peaxi162Scf01067g00032 Peaxi162Scf00763g00431 Peaxi162Scf00007g01730 Peaxi162Scf00139g01125
Peaxi162Scf00008g03717 Peaxi162Scf00315g00073 Peaxi162Scf00680g00634 Peaxi162Scf00017g00816 Peaxi162Scf00017g02122 Peaxi162Scf00135g00017 Peaxi162Scf00781g00021 Peaxi162Scf00461g00112 Peaxi162Scf00065g01121 Peaxi162Scf00990g00013 Peaxi162Scf00012g02522 Peaxi162Scf00299g00549 Peaxi162Scf00470g00069 Peaxi162Scf01012g00026 Peaxi162Scf00570g00214 Peaxi162Scf00064g01635 Peaxi162Scf00129g00525 Peaxi162Scf03028g00012 Peaxi162Scf00420g00083 Peaxi162Scf00413g00068 Peaxi162Scf00401g00622 Peaxi162Scf00047g00438 Peaxi162Scf00357g00525 Peaxi162Scf00553g00055 Peaxi162Scf00173g00018
Peaxi162Scf00588g00213 Peaxi162Scf60213g00002 Peaxi162Scf00175g00523 Peaxi162Scf00938g00115 Peaxi162Scf00045g01456 Peaxi162Scf00274g00447 Peaxi162Scf00081g01710 Peaxi162Scf00536g00312 Peaxi162Scf00890g00113 Peaxi162Scf00541g00523 Peaxi162Scf00255g00011 Peaxi162Scf00011g00627 Peaxi162Scf00777g00519 Peaxi162Scf00314g00332 Peaxi162Scf00362g00411 Peaxi162Scf00071g00035 Peaxi162Scf00225g00143 Peaxi162Scf00330g00719 Peaxi162Scf00490g00710 Peaxi162Scf00454g00226 Peaxi162Scf01309g00012 Peaxi162Scf00033g00121 Peaxi162Scf00723g00041 Peaxi162Scf00804g00017 Peaxi162Scf00314g00434
Peaxi162Scf00194g00934 Peaxi162Scf00160g00114 Peaxi162Scf00562g00051 Peaxi162Scf00413g00075 Peaxi162Scf00827g00036 Peaxi162Scf00345g00023 Peaxi162Scf00836g00322 Peaxi162Scf00192g00524 Peaxi162Scf00039g01120 Peaxi162Scf00698g00117 Peaxi162Scf00004t00232 Peaxi162Scf00087g00314 Peaxi162Scf00015g02216 Peaxi162Scf00042g01214 Peaxi162Scf00858g00023 Peaxi162Scf00193g00069 Peaxi162Scf00024g02218 Peaxi162Scf00073g02339 Peaxi162Scf00160g00921 Peaxi162Scf00005g00615 Peaxi162Scf00016g01141 Peaxi162Scf00242g00009 Peaxi162Scf00232g00910 Peaxi162Scf00013g00829 Peaxi162Scf00336g01418
Peaxi162Scf00078g01329 Peaxi162Scf00225g00128 Peaxi162Scf00171g00430 Peaxi162Scf00588g00811 Peaxi162Scf00860g00047 Peaxi162Scf00285g00225 Peaxi162Scf00099g00127 Peaxi162Scf00722g00002 Peaxi162Scf00904g00123 Peaxi162Scf00178g00161 Peaxi162Scf00116g00510 Peaxi162Scf00717g00001 Peaxi162Scf00003g00428 Peaxi162Scf01563g00005 Peaxi162Scf00002g00723 Peaxi162Scf00345g00125 Peaxi162Scf00060g00003 Peaxi162Scf00091g00169 Peaxi162Scf00002g00372 Peaxi162Scf00452g00411 Peaxi162Scf00210g00225 Peaxi162Scf00851g00054 Peaxi162Scf00150g00810 Peaxi162Scf00417g00611 Peaxi162Scf00152g01233
Peaxi162Scf00128g01613 Peaxi162Scf00715g00051 Peaxi162Scf00708g00212 Peaxi162Scf00803g00013 Peaxi162Scf00001g00482 Peaxi162Scf00679g00014 Peaxi162Scf00344g00107 Peaxi162Scf00803g00314 Peaxi162Scf01385g00034 Peaxi162Scf00064g00127 Peaxi162Scf00111g00820 Peaxi162Scf00117g01132 Peaxi162Scf00088g00125 Peaxi162Scf00349g00613 Peaxi162Scf00004g00318 Peaxi162Scf00463g00017 Peaxi162Scf00618g00726 Peaxi162Scf00477g00823 Peaxi162Scf00476g00634 Peaxi162Scf01110g00110 Peaxi162Scf00166g01052 Peaxi162Scf00362g00848 Peaxi162Scf00684g00320 Peaxi162Scf00203g00910 Peaxi162Scf00827g00218
Peaxi162Scf00007g02726 Peaxi162Scf00980g00017 Peaxi162Scf00680g00121 Peaxi162Scf00128g00314 Peaxi162Scf00928g00133 Peaxi162Scf00195g10122 Peaxi162Scf00314g00515 Peaxi162Scf00071g00088 Peaxi162Scf00041g01424 Peaxi162Scf00546g00118 Peaxi162Scf00186g00012 Peaxi162Scf01021g00124 Peaxi162Scf00230g00715 Peaxi162Scf00065g00116 Peaxi162Scf01201g00017 Peaxi162Scf00089g00125 Peaxi162Scf00632g00311 Peaxi162Scf00017g03272 Peaxi162Scf00451g00513 Peaxi162Scf00207g00428 Peaxi162Scf00045g01628 Peaxi162Scf01039g00126 Peaxi162Scf01054g00016 Peaxi162Scf00611g00017 Peaxi162Scf00059g00111
Peaxi162Scf00077g00138 Peaxi162Scf00005g00309 Peaxi162Scf01221g00043 Peaxi162Scf00110g00721 Peaxi162Scf00313g00816 Peaxi162Scf01556g00005 Peaxi162Scf00029g02523 Peaxi162Scf00342g00928 Peaxi162Scf00612g00210 Peaxi162Scf00096g01846 Peaxi162Scf00097g02011 Peaxi162Scf00230g00029 Peaxi162Scf00160g00628 Peaxi162Scf00487g00054 Peaxi162Scf00104g01210 Peaxi162Scf00499g00002 Peaxi162Scf01556g00006 Peaxi162Scf00128g01233 Peaxi162Scf00048g02226 Peaxi162Scf00329g00121 Peaxi162Scf00501g00124 Peaxi162Scf00469g00019 Peaxi162Scf00986g00225 Peaxi162Scf00535g00057 Peaxi162Scf00873g00112
Peaxi162Scf00803g00420 Peaxi162Scf00798g00318 Peaxi162Scf00487g00217 Peaxi162Scf00115g00111 Peaxi162Scf00081g00148 Peaxi162Scf00604g00026 Peaxi162Scf00411g00711 Peaxi162Scf00359g00066 Peaxi162Scf00003g03239 Peaxi162Scf00332g00633 Peaxi162Scf00472g00610 Peaxi162Scf00112g00092 Peaxi162Scf01350g00014 Peaxi162Scf00254g00126 Peaxi162Scf00467g00915 Peaxi162Scf00017g03131 Peaxi162Scf00284g01038 Peaxi162Scf00151g00016 Peaxi162Scf00786g00450 Peaxi162Scf00392g00730 Peaxi162Scf00112g00814 Peaxi162Scf00222g00234 Peaxi162Scf00612g00139 Peaxi162Scf00232g00076 Peaxi162Scf00001g00523
Peaxi162Scf00274g00732 Peaxi162Scf00008g02421 Peaxi162Scf00703g00025 Peaxi162Scf00345g00810 Peaxi162Scf00687g00610 Peaxi162Scf00127g00222 Peaxi162Scf00008g00213 Peaxi162Scf00316g00327 Peaxi162Scf00213g00937 Peaxi162Scf00462g00071 Peaxi162Scf00097g00027 Peaxi162Scf00836g00036 Peaxi162Scf00565g00310 Peaxi162Scf00025g00263 Peaxi162Scf00697g00054 Peaxi162Scf00018g02016 Peaxi162Scf00016g01732 Peaxi162Scf00692g00118 Peaxi162Scf00530g00821 Peaxi162Scf00782g00007 Peaxi162Scf00006g00323 Peaxi162Scf00395g00118 Peaxi162Scf00383g00920 Peaxi162Scf00442g00820 Peaxi162Scf00652g00017
Peaxi162Scf00821g00210 Peaxi162Scf00017g03259 Peaxi162Scf00387t00041 Peaxi162Scf00494g00412 Peaxi162Scf00763g00046 Peaxi162Scf00420g00552 Peaxi162Scf00688g00127 Peaxi162Scf00119g00710 Peaxi162Scf00848g00115 Peaxi162Scf00031g00297 Peaxi162Scf00398g00018 Peaxi162Scf00014g00091 Peaxi162Scf00170g00710 Peaxi162Scf00071g00172 Peaxi162Scf00763g00036 Peaxi162Scf00220g00008 Peaxi162Scf00665g00325 Peaxi162Scf01018g00016 Peaxi162Scf00540g00514 Peaxi162Scf00373g00510 Peaxi162Scf00120g00024 Peaxi162Scf00689g00027 Peaxi162Scf00444g00836 Peaxi162Scf00047g00728 Peaxi162Scf01060g00008
Peaxi162Scf00532g00066 Peaxi162Scf00057g00620 Peaxi162Scf00091g00617 Peaxi162Scf00174g01413 Peaxi162Scf00421g00612 Peaxi162Scf00304g01323 Peaxi162Scf00009g00321 Peaxi162Scf00337g00314 Peaxi162Scf00383g01013 Peaxi162Scf01694g00015 Peaxi162Scf00118g01611 Peaxi162Scf00017g00248 Peaxi162Scf01290g00017 Peaxi162Scf00166g00529 Peaxi162Scf00171g00131 Peaxi162Scf00312g00015 Peaxi162Scf00077g00147 Peaxi162Scf01159g00002 Peaxi162Scf00286g00532 Peaxi162Scf00362g01048 Peaxi162Scf00089g00936 Peaxi162Scf00135g00149 Peaxi162Scf01051g00015 Peaxi162Scf00599g00008 Peaxi162Scf00235g00833
Peaxi162Scf00553g00086 Peaxi162Scf00047g02449 Peaxi162Scf00796g00214 Peaxi162Scf00418g00009 Peaxi162Scf00722g00001 Peaxi162Scf00446g00056 Peaxi162Scf00373g00053 Peaxi162Scf00232g01126 Peaxi162Scf00109g00029 Peaxi162Scf00147g00511 Peaxi162Scf00126g01016 Peaxi162Scf00042g02521 Peaxi162Scf00036g00820 Peaxi162Scf00003g01526 Peaxi162Scf01053g00210 Peaxi162Scf00299g00543 Peaxi162Scf00029g02619 Peaxi162Scf01195g00121 Peaxi162Scf00068g02311 Peaxi162Scf00165g00015 Peaxi162Scf00540g00127 Peaxi162Scf00407t00051 Peaxi162Scf00009g00347 Peaxi162Scf00560g00011 Peaxi162Scf00485g00037
Peaxi162Scf00371g00087 Peaxi162Scf00020g00726 Peaxi162Scf00011g00293 Peaxi162Scf00064g01633 Peaxi162Scf00441g00218 Peaxi162Scf00353g00743 Peaxi162Scf00740g00562 Peaxi162Scf00435g01012 Peaxi162Scf00088g01327 Peaxi162Scf01060g00145 Peaxi162Scf00220g00235 Peaxi162Scf00102g01065 Peaxi162Scf00008g00714 Peaxi162Scf00207g00036 Peaxi162Scf01090g00004 Peaxi162Scf00048g02228 Peaxi162Scf00020g01125 Peaxi162Scf00192g00519 Peaxi162Scf00323g00817 Peaxi162Scf00296g00067 Peaxi162Scf00230g00067 Peaxi162Scf00641g00008 Peaxi162Scf00461g00048 Peaxi162Scf00225g00523 Peaxi162Scf00004g04618
Peaxi162Scf00167g01221 Peaxi162Scf00124g00168 Peaxi162Scf00091g00074 Peaxi162Scf00045g02527 Peaxi162Scf00069g01330 Peaxi162Scf00359g00621 Peaxi162Scf00209g00130 Peaxi162Scf00016g01955 Peaxi162Scf00252g00226 Peaxi162Scf00751g00044 Peaxi162Scf00404g00019 Peaxi162Scf00080g01316 Peaxi162Scf01132g00127 Peaxi162Scf00877g00126 Peaxi162Scf00673g00223 Peaxi162Scf00492g00068 Peaxi162Scf00300g00516 Peaxi162Scf00263g00104 Peaxi162Scf00452g00720 Peaxi162Scf00559g00420 Peaxi162Scf00307g00133 Peaxi162Scf00331g00022 Peaxi162Scf00207g01030
